Pathway: Amino sugar and nucleotide sugar metabolism - Poriferisphaera corsica
KEGG pathway pcor00520
Organism: Poriferisphaera corsica (Prokaryotes > Bacteria > Planctomycetota > Poriferisphaera)
Projected from a reference pathway through KEGG orthologs, so not all of it need apply to this organism.
Class: Metabolism > Glycan biosynthesis and metabolism

GDP-Man biosynthesis, Fru-6P => GDP-Man (module M01000, complete in this genome)
(1) D-Fructose 6-phosphate <=> D-Mannose 6-phosphate. D-Mannose 6-phosphate <=> D-Fructose 6-phosphate (R00772, EC 5.3.1.8). Catalysed by mannose-6-phosphate isomerase: gmuF (KS4_24110).
(2) D-Mannose 6-phosphate <=> D-Mannose 1-phosphate (R01818, EC 5.4.2.8). Catalysed by phosphomannomutase: algC (KS4_27130), glmM (KS4_35960).
(3) D-Mannose 1-phosphate <=> GDP-mannose. GTP + D-Mannose 1-phosphate <=> Diphosphate + GDP-mannose (R00885, EC 2.7.7.13). Catalysed by mannose-1-phosphate guanylyltransferase: manC (KS4_02790).

UDP-GlcA/GalA biosynthesis, UDP-Glc => UDP-GlcA => UDP-GalA (module M00999, complete in this genome)
(1) UDP-glucose => UDP-glucuronate. UDP-glucose + H2O + 2 NAD+ <=> UDP-glucuronate + 2 NADH + 2 H+ (R00286, EC 1.1.1.22). Catalysed by UDPglucose 6-dehydrogenase: tuaD (KS4_11360).
(2) UDP-glucuronate <=> UDP-D-galacturonate (R01385, EC 5.1.3.6). Catalysed by UDP-glucuronate 4-epimerase: galE_1 (KS4_02070).

UDP-MurNAc biosynthesis, Fru-6P => UDP-MurNAc (module M00995, partly present)
(1) D-Fructose 6-phosphate => D-Glucosamine 6-phosphate. L-Glutamine + D-Fructose 6-phosphate <=> L-Glutamate + D-Glucosamine 6-phosphate (R00768, EC 2.6.1.16). Catalysed by glutamine---fructose-6-phosphate transaminase (isomerizing): glmS (KS4_15040).
(2) D-Glucosamine 6-phosphate <=> alpha-D-Glucosamine 1-phosphate. Reaction R02060. No gene is listed for this step.
(3) alpha-D-Glucosamine 1-phosphate => N-Acetyl-alpha-D-glucosamine 1-phosphate. Reaction R05332. No gene is listed for this step.
(4) N-Acetyl-alpha-D-glucosamine 1-phosphate => UDP-N-acetyl-alpha-D-glucosamine. UTP + N-Acetyl-alpha-D-glucosamine 1-phosphate <=> Diphosphate + UDP-N-acetyl-alpha-D-glucosamine (R00416, EC 2.7.7.23). Catalysed by UDP-N-acetylglucosamine/UDP-N-acetylgalactosamine diphosphorylase: KS4_02940; UDP-N-acetylglucosamine pyrophosphorylase: glmU (KS4_16850).
(5) UDP-N-acetyl-alpha-D-glucosamine => UDP-N-acetyl-3-(1-carboxyvinyl)-D-glucosamine. Phosphoenolpyruvate + UDP-N-acetyl-alpha-D-glucosamine <=> UDP-N-acetyl-3-(1-carboxyvinyl)-D-glucosamine + Orthophosphate (R00660, EC 2.5.1.7). Catalysed by UDP-N-acetylglucosamine 1-carboxyvinyltransferase: murA (KS4_01560).
(6) UDP-N-acetyl-3-(1-carboxyvinyl)-D-glucosamine => UDP-N-acetylmuramate. UDP-N-acetylmuramate + NAD+ <=> UDP-N-acetyl-3-(1-carboxyvinyl)-D-glucosamine + NADH + H+ (R03191, EC 1.3.1.98). Catalysed by UDP-N-acetylmuramate dehydrogenase: murB (KS4_05690). Alternatively: UDP-N-acetylmuramate + NADP+ <=> UDP-N-acetyl-3-(1-carboxyvinyl)-D-glucosamine + NADPH + H+ (R03192, EC 1.3.1.98). Catalysed by UDP-N-acetylmuramate dehydrogenase: murB.

Further reactions
  N-Acetyl-alpha-D-galactosamine 1-phosphate <=> UDP-N-acetyl-D-galactosamine. UTP + N-Acetyl-alpha-D-galactosamine 1-phosphate <=> Diphosphate + UDP-N-acetyl-D-galactosamine (R10183, EC 2.7.7.83). Catalysed by UDP-N-acetylglucosamine/UDP-N-acetylgalactosamine diphosphorylase: KS4_02940.
  1,6-Anhydro-N-acetyl-beta-muramate => N-Acetylmuramic acid 6-phosphate. ATP + 1,6-Anhydro-N-acetyl-beta-muramate + H2O <=> ADP + N-Acetylmuramic acid 6-phosphate (R12755, EC 2.7.1.170). Catalysed by anhydro-N-acetylmuramic acid kinase: anmK (KS4_35560).
  alpha-D-Glucose => alpha-D-Glucose 6-phosphate. ATP + alpha-D-Glucose <=> ADP + alpha-D-Glucose 6-phosphate (R01786, EC 2.7.1.2). Catalysed by glucokinase: glkA (KS4_15130), nagK (KS4_19530).
  UDP-glucuronate => UDP-D-xylose. UDP-glucuronate <=> UDP-D-xylose + CO2 (R01384, EC 4.1.1.35). Catalysed by UDP-glucuronate decarboxylase: KS4_31670.
  alpha-D-Galactose => alpha-D-Galactose 1-phosphate. ATP + alpha-D-Galactose <=> ADP + alpha-D-Galactose 1-phosphate (R01092, EC 2.7.1.6). Catalysed by galactokinase: galK_1 (KS4_05400), galK_2 (KS4_25140).
  UDP-glucose <=> UDP-alpha-D-galactose (R00291, EC 5.1.3.2). Catalysed by UDP-glucose 4-epimerase: galE_2 (KS4_12640).
  D-Glucosamine 6-phosphate => D-Fructose 6-phosphate. D-Glucosamine 6-phosphate + H2O <=> D-Fructose 6-phosphate + Ammonia (R00765, EC 3.5.99.6). Catalysed by glucosamine-6-phosphate deaminase: nagB (KS4_25120).
  UDP-N-acetyl-alpha-D-glucosamine <=> UDP-N-acetyl-D-galactosamine (R00418, EC 5.1.3.7). Catalysed by UDP-N-acetylglucosamine/UDP-N-acetyl-alpha-D-glucosaminouronate 4-epimerase: KS4_29670.
  Chitin => N-Acetyl-D-glucosamine. Chitin + H2O <=> N-Acetyl-D-glucosamine + Chitin (R01206, EC 3.2.1.14). Catalysed by chitinase: KS4_00030, chiA1_2 (KS4_13810).
  N-Acetyl-D-glucosamine <=> N-Acetyl-D-mannosamine (R01207, EC 5.1.3.8). Catalysed by N-acylglucosamine 2-epimerase: ce (KS4_00980).
  N-Acetyl-D-glucosamine => N-Acetyl-D-glucosamine 6-phosphate. Protein N(pi)-phospho-L-histidine + N-Acetyl-D-glucosamine <=> Protein histidine + N-Acetyl-D-glucosamine 6-phosphate (R05199, EC 2.7.1.193). Catalysed by sugar PTS system EIIA component: KS4_23860.
  Chitin => Chitobiose. Chitin + H2O <=> Chitobiose + Chitin (R02334, EC 3.2.1.14). Catalysed by chitinase: KS4_00030, chiA1_2.
  Chitobiose => N-Acetyl-D-glucosamine. Chitobiose + H2O <=> 2 N-Acetyl-D-glucosamine (R00022, EC 3.2.1.52). Catalysed by hexosaminidase: exo_I_2 (KS4_21630), KS4_26540.
  N-Acetylmuramic acid 6-phosphate <=> N-Acetyl-D-glucosamine 6-phosphate. (R)-Lactate + N-Acetyl-D-glucosamine 6-phosphate <=> N-Acetylmuramic acid 6-phosphate + H2O (R08555, EC 4.2.1.126). Catalysed by N-acetylmuramic acid 6-phosphate etherase: murQ_2 (KS4_33380).
  N-Acetylmuramate => N-Acetylmuramic acid 6-phosphate. N-Acetylmuramate + Protein N(pi)-phospho-L-histidine <=> N-Acetylmuramic acid 6-phosphate + Protein histidine (R08559, EC 2.7.1.192). Catalysed by sugar PTS system EIIA component: KS4_23860.
  alpha-D-Glucose 6-phosphate <=> beta-D-Fructose 6-phosphate (R02740, EC 5.3.1.9). Catalysed by glucose-6-phosphate isomerase: pgi (KS4_14970).
  alpha-D-Glucose 6-phosphate <=> D-Fructose 6-phosphate (R13199, EC 5.3.1.9). Catalysed by glucose-6-phosphate isomerase: pgi.
  D-Glucose 1-phosphate <=> CDP-glucose. CTP + D-Glucose 1-phosphate <=> Diphosphate + CDP-glucose (R00956, EC 2.7.7.33). Catalysed by glucose-1-phosphate cytidylyltransferase: rfbF (KS4_26140).
  D-Glucose 1-phosphate => dTDP-glucose. dTTP + D-Glucose 1-phosphate <=> Diphosphate + dTDP-glucose (R02328, EC 2.7.7.24). Catalysed by glucose-1-phosphate thymidylyltransferase: gtaB (KS4_25130), rmlA (KS4_31860).
  1,4-beta-D-Xylan => D-Xylose. D-Xylose + 1,4-beta-D-Xylan <=> 1,4-beta-D-Xylan + H2O (R01433, EC 3.2.1.37). Catalysed by xylan 1,4-beta-xylosidase: KS4_30850.
  D-Glucose => alpha-D-Glucose 6-phosphate. Protein N(pi)-phospho-L-histidine + D-Glucose <=> Protein histidine + alpha-D-Glucose 6-phosphate (R02738, EC 2.7.1.199). Catalysed by sugar PTS system EIIA component: KS4_23860.

Modules complete in this genome
  UDP-GlcA/GalA biosynthesis, UDP-Glc => UDP-GlcA => UDP-GalA (M00999)
  GDP-Man biosynthesis, Fru-6P => GDP-Man (M01000)
